# Graft-versus-host disease - Otolemur garnettii (small-eared galago)
KEGG pathway oga05332
Organism: Otolemur garnettii (small-eared galago) (Eukaryotes > Animals > Mammals > Primates)
Genes are placed on KEGG's reference pathway by orthology. The organism may not use every step.
Class: Human Diseases > Immune disease

Graft-versus-host disease (GVHD) is a lethal complication of allogeneic hematopoietic stem cell transplantation (HSCT) where immunocompetent donor T cells attack the genetically disparate host cells. GVHD pathophysiology can be summerized in a three-step process. Step 1 involves the development of an inflammatory milieu resulting from damage in the host tissues induced by the preparative chemotherapy or radiotherapy regimen. Damaged tissues secrete inflammatory cytokines, including interleukin 1 (IL-1), and tumor necrosis factor (TNF-alpha ). During step 2, antigen-presenting cells (APCs) trigger the activation of donor-derived T cells, which induce further T-cell expansion, induce cytotoxic T lymphocytes (CTL) and natural killer (NK) cells responses and prime additional mononuclear phagocytes to produce TNF-alpha and IL-1. Also, nitric oxide (NO) is produced by activated macrophages, and it may contribute to the tissue damage seen during step 3. During step 3, the effector phase, activated CTL and NK cells mediate cytotoxicity against target host cells through Fas-Fas ligand interactions and perforin-granzyme B.

Interactions and regulation (reference wiring, genes placed by orthology)
* Key: -> activation, -| inhibition, => induced expression, =| repressed expression, --- binding, -+- dissociation, ..> indirect effect, -/- lost interaction, ... state change.
* FASLG -> FAS
* CD86 -> CD28
* 100946825 [MHC1] group (100946825 [MHC1], 100947452 [MHC1], 100952177 [MHC1], 100952503 [MHC1], 100952822 [MHC1], 100953138 [MHC1], 100954387 [MHC1], 100956897 [MHC1], 100957517 [MHC1], 100958806 [MHC1], 100959427 [MHC1], 100961793 [MHC1]) -/- 100944166 [KIR3DL] group (100944166 [KIR3DL], 100961495 [KIR3DL], 100954597 [KLRC1], 100954911 [KLRC1], 100960147 [KLRC1], 100961610 [KLRC1], 100962661 [KLRC1], 100963176 [KLRC1], 100964977 [KLRC1], 100965487 [KLRC1], 105888418 [KLRC1], 100952279 [KLRD1], 100965478 [KLRD1], 100965794 [KLRD1])

Genes
* 100957079: cathepsin G-like [K01353; EC 3.4.21.79]
* 100957388: granzyme B(G,H)-like [K01353; EC 3.4.21.79]
* 100957699: granzyme B-like [K01353; EC 3.4.21.79]
* 100959107: cathepsin G-like [K01353; EC 3.4.21.79]
* 100961499: granzyme B [K01353; EC 3.4.21.79]
* TNF (100963613): tumor necrosis factor [K03156]
* IL1A (100961897): interleukin-1 alpha [K04383]
* FASLG (100951008): tumor necrosis factor ligand superfamily member 6 isoform X1 [K04389]
* FAS (100957582): tumor necrosis factor receptor superfamily member 6 [K04390]
* IL1B (100944877): interleukin-1 beta [K04519]
* IFNG (100945607): interferon gamma [K04687]
* IL6 (100949231): LOW QUALITY PROTEIN: interleukin-6 [K05405]
* CD86 (100948329): T-lymphocyte activation antigen CD86 isoform X3 [K05413]
* IL2 (100942002): interleukin-2 [K05429]
* CD28 (100942667): T-cell-specific surface glycoprotein CD28 [K06470]
* 100952279: natural killer cells antigen CD94-like [K06516]
* 100965478: LOW QUALITY PROTEIN: natural killer cells antigen CD94-like [K06516]
* 100965794: natural killer cells antigen CD94-like [K06516]
* 100954597: NKG2-A/NKG2-B type II integral membrane protein-like [K06541]
* 100954911: NKG2-A/NKG2-B type II integral membrane protein-like [K06541]
* 100960147: NKG2-A/NKG2-B type II integral membrane protein-like [K06541]
* 100961610: NKG2-A/NKG2-B type II integral membrane protein [K06541]
* 100962661: NKG2-A/NKG2-B type II integral membrane protein-like [K06541]
* 100963176: NKG2-A/NKG2-B type II integral membrane protein-like [K06541]
* 100964977: NKG2-A/NKG2-B type II integral membrane protein-like [K06541]
* 100965487: NKG2-A/NKG2-B type II integral membrane protein-like [K06541]
* 105888418: NKG2-A/NKG2-B type II integral membrane protein-like [K06541]
* 100946825: LOW QUALITY PROTEIN: HLA class I histocompatibility antigen, A-36 alpha chain [K06751]
* 100947452: HLA class I histocompatibility antigen, alpha chain G-like isoform X1 [K06751]
* 100952177: patr class I histocompatibility antigen, A-126 alpha chain-like [K06751]
* 100952503: HLA class I histocompatibility antigen, B-46 alpha chain-like [K06751]
* 100952822: HLA class I histocompatibility antigen, A-11 alpha chain-like isoform X1 [K06751]
* 100953138: HLA class I histocompatibility antigen, A-11 alpha chain-like [K06751]
* 100954387: class I histocompatibility antigen, Gogo-OKO alpha chain-like isoform X1 [K06751]
* 100956897: patr class I histocompatibility antigen, A-2 alpha chain-like [K06751]
* 100957517: patr class I histocompatibility antigen, A-126 alpha chain-like isoform X1 [K06751]
* 100958806: HLA class I histocompatibility antigen, B-42 alpha chain-like isoform X1 [K06751]
* 100959427: HLA class I histocompatibility antigen, A-11 alpha chain-like isoform X2 [K06751]
* 100961793: H-2 class I histocompatibility antigen, Q10 alpha chain-like [K06751]
* 100940711: HLA class II histocompatibility antigen, DP alpha 1 chain [K06752]
* 100956803: HLA class II histocompatibility antigen, DRB1-4 beta chain-like [K06752]
* 100957117: HLA class II histocompatibility antigen, DRB1-1 beta chain isoform X1 [K06752]
* 100957422: HLA class II histocompatibility antigen, DR alpha chain [K06752]
* 100957736: SLA class II histocompatibility antigen, DQ haplotype D alpha chain-like [K06752]
* 100959019: HLA class II histocompatibility antigen, DM beta chain [K06752]
* 100959331: HLA class II histocompatibility antigen, DM alpha chain isoform X1 [K06752]
* 100960158: HLA class II histocompatibility antigen, DO alpha chain [K06752]
* 100961105: HLA class II histocompatibility antigen, DP beta 1 chain [K06752]
* 100966668: HLA class II histocompatibility antigen, DQ beta 1 chain-like isoform X1 [K06752]
* 105886937: HLA class II histocompatibility antigen, DO beta chain [K06752]
* PRF1 (100945002): LOW QUALITY PROTEIN: perforin-1 [K07818]
* 100944166: LOW QUALITY PROTEIN: putative killer cell immunoglobulin-like receptor like protein KIR3DP1 [K07980]
* 100961495: LOW QUALITY PROTEIN: killer cell immunoglobulin-like receptor 3DS1 [K07980]
